L-tryptophan biosynthesis in Afipia clevelandensis ATCC 49720

Class: Amino-acid biosynthesis. Proteins placed by automatic annotation (unreviewed entries).

Sub-pathway: L-tryptophan from chorismate
Step 1 of 5: anthranilate synthase (EC 4.1.3.27). Genes: HMPREF9696_03824 (K8NR61)
  chorismate + L-glutamine = anthranilate + pyruvate + L-glutamate + H(+) [RHEA:21732]
Step 2 of 5: anthranilate phosphoribosyltransferase (EC 2.4.2.18). Genes: trpD (HMPREF9696_00770, K8PHS1)
  N-(5-phospho-beta-D-ribosyl)anthranilate + diphosphate = 5-phospho-alpha-D-ribose 1-diphosphate + anthranilate [RHEA:11768]
Step 3 of 5: phosphoribosylanthranilate isomerase (EC 5.3.1.24). Genes: trpF (HMPREF9696_03184, K8P3Y0)
  N-(5-phospho-beta-D-ribosyl)anthranilate = 1-(2-carboxyphenylamino)-1-deoxy-D-ribulose 5-phosphate [RHEA:21540]
Step 4 of 5: indole-3-glycerol-phosphate synthase (EC 4.1.1.48). Genes: trpC (HMPREF9696_00769, K8PPQ4)
  1-(2-carboxyphenylamino)-1-deoxy-D-ribulose 5-phosphate + H(+) = (1S,2R)-1-C-(indol-3-yl)glycerol 3-phosphate + CO2 + H2O [RHEA:23476]
Step 5 of 5: tryptophan synthase (EC 4.2.1.20). Genes: trpB (HMPREF9696_03185, K8NXD1), trpA (HMPREF9696_03186, K8P0E9)
  (1S,2R)-1-C-(indol-3-yl)glycerol 3-phosphate + L-serine = D-glyceraldehyde 3-phosphate + L-tryptophan + H2O [RHEA:10532]
